Organism: Hordeum vulgare
Source: MapMan bin assignment (PLAZA 5.0)

Genes assigned to this bin (2):
- Horvu_MOREX_5H01G179700
- Horvu_MOREX_5H01G608300

MapMan bin: Protein translocation > nucleus > nucleocytoplasmic transport > nuclear pore complex (NPC) > nuclear basket > nucleoporin (NUP1/NUP136)
Identifier: 23.5.1.1.5.3
Parent bin: Protein translocation > nucleus > nucleocytoplasmic transport > nuclear pore complex (NPC) > nuclear basket
